Thiamine biosynthesis in Chitiniphilus CD1

Genome GCF_025642115.1 (Betaproteobacteria); 7 of 11 orthologous groups present.

- ThiC, 4-amino-2-methyl-5-hydroxymethylpyrimidine (HMP) synthase ThiC (COG0422; EC 4.1.99.17): N8I74_RS00655 (WP_263124972.1, 638 aa)
  5-amino-1-(5-phospho-beta-D-ribosyl)imidazole + S-adenosyl-L-methionine = 4-amino-2-methyl-5-(phosphooxymethyl)pyrimidine + CO + 5'-deoxyadenosine + formate + L-methionine + 3 H(+)
- ThiD, Hydroxymethylpyrimidine/phosphomethylpyrimidine kinase (COG0351; EC 2.7.1.49;EC 2.7.4.7): N8I74_RS01190 (WP_263125088.1, 275 aa), N8I74_RS16720 (WP_263124284.1, 265 aa)
  4-amino-5-hydroxymethyl-2-methylpyrimidine + ATP = 4-amino-2-methyl-5-(phosphooxymethyl)pyrimidine + ADP + H(+); 4-amino-2-methyl-5-(phosphooxymethyl)pyrimidine + ATP = 4-amino-2-methyl-5-(diphosphooxymethyl)pyrimidine + ADP
- ThiS, Sulfur carrier protein ThiS (COG2104): N8I74_RS18735 (WP_263124732.1, 67 aa)
- ThiE, Thiamine monophosphate synthase (COG0352; EC 2.5.1.3): N8I74_RS15540 (WP_263124021.1, 319 aa), N8I74_RS16715 (WP_263124282.1, 212 aa)
  (1) 2-[(2R,5Z)-2-carboxy-4-methylthiazol-5(2H)-ylidene]ethyl phosphate + 4-amino-2-methyl-5-(diphosphooxymethyl)pyrimidine + 2 H(+) = thiamine phosphate + CO2 + diphosphate. (2) 2-(2-carboxy-4-methylthiazol-5-yl)ethyl phosphate + 4-amino-2-methyl-5-(diphosphooxymethyl)pyrimidine + 2 H(+) = thiamine phosphate + CO2 + diphosphate. (3) 4-methyl-5-(2-phosphooxyethyl)-thiazole + 4-amino-2-methyl-5-(diphosphooxymethyl)pyrimidine + H(+) = thiamine phosphate + diphosphate
- ThiG, Thiazole synthase ThiGH, ThiG subunit (COG2022; EC 2.8.1.10): N8I74_RS18730 (WP_263124731.1, 264 aa)
  [ThiS sulfur-carrier protein]-C-terminal-Gly-aminoethanethioate + 2-iminoacetate + 1-deoxy-D-xylulose 5-phosphate = [ThiS sulfur-carrier protein]-C-terminal Gly-Gly + 2-[(2R,5Z)-2-carboxy-4-methylthiazol-5(2H)-ylidene]ethyl phosphate + 2 H2O + H(+)
- ThiL, Thiamine monophosphate kinase (COG0611; EC 2.7.4.16): N8I74_RS09195 (WP_263126595.1, 316 aa)
  thiamine phosphate + ATP = thiamine diphosphate + ADP
- ThiM, Hydroxyethylthiazole kinase (COG2145; EC 2.7.1.50): N8I74_RS16710 (WP_263124280.1, 267 aa)
  5-(2-hydroxyethyl)-4-methylthiazole + ATP = 4-methyl-5-(2-phosphooxyethyl)-thiazole + ADP + H(+)
Not found in this genome: ThiI (COG0301), ThiH (COG1060), ThiN (COG1564), ThiR (COG1992)
